Acetoin degradation in Promicromonospora sukumoe

Class: Ketone degradation. Proteins placed by automatic annotation (unreviewed entries).

Other members. Genes: FHX71_005323 (A0A7W3PGZ2)
